Pathway: Cationic antimicrobial peptide (CAMP) resistance - Yersinia hibernica CFS1934
KEGG pathway yhi01503
Organism: Yersinia hibernica CFS1934 (Prokaryotes > Bacteria > Enterobacteria > Yersinia)
Genes are placed on KEGG's reference pathway by orthology. The organism may not use every step.
Class: Human Diseases > Drug resistance: antimicrobial

Interactions and regulation (reference wiring, genes placed by orthology):
- Key: -> activation, -| inhibition, => induced expression, =| repressed expression, --- binding, -+- dissociation, ..> indirect effect, -/- lost interaction, ... state change.
- C18G peptide -> phoQ
- phoQ -> phoP
- phoP => D5F51_06880 [pagP]; D5F51_07860 [arnB]; D5F51_07865 [arnC]; arnA; D5F51_07875 [arnD]; D5F51_07880 [arnT]; D5F51_07885 [arnE]; arnF
- D5F51_21465 [prtC] -| LL-37
- pmrB -> D5F51_02390 [basR]
- D5F51_02390 [basR] => D5F51_07860 [arnB]; D5F51_07865 [arnC]; arnA; D5F51_07875 [arnD]; D5F51_07880 [arnT]; D5F51_07885 [arnE]; arnF; eptA
- sapA --- sapB
- sapD --- sapB
- sapF --- sapC
- nlpE -> cpxA
- cpxA -> cpxR
- cpxR => amiB/D5F51_17325 [amiABC]; D5F51_08000 [ldtA_B_C_E]; degP; dsbA/D5F51_15090 [dsbA]; D5F51_20945 [PPIA]
- D5F51_13635 [acrA] --- D5F51_13640 [acrB]/D5F51_19000 [acrB]
- the complex of D5F51_13635 [acrA] + D5F51_13640 [acrB]/D5F51_19000 [acrB] --- tolC
- D5F51_17145 [lpxA] -> KDO2-lipid A

Genes:
- phoQ (D5F51_06635): two-component system sensor histidine kinase PhoQ [K07637; EC 2.7.13.3]
- phoP (D5F51_06640): two-component system response regulator PhoP [K07660]
- D5F51_21680: kdo(2)-lipid A phosphoethanolamine 7''-transferase [K12975; EC 2.7.8.42]
- D5F51_06880: phospholipid:lipid A palmitoyltransferase [K12973; EC 2.3.1.251]
- D5F51_07860: UDP-4-amino-4-deoxy-L-arabinose aminotransferase [K07806; EC 2.6.1.87]
- D5F51_07865: undecaprenyl-phosphate 4-deoxy-4-formamido-L-arabinose transferase [K10012; EC 2.4.2.53]
- arnA (D5F51_07870): bifunctional UDP-4-amino-4-deoxy-L-arabinose formyltransferase/UDP-glucuronic acid oxidase ArnA [K10011; EC 2.1.2.13, 1.1.1.305]
- D5F51_07875: 4-deoxy-4-formamido-L-arabinose-phosphoundecaprenol deformylase [K13014; EC 3.5.1.-]
- D5F51_07880: lipid IV(A) 4-amino-4-deoxy-L-arabinosyltransferase [K07264; EC 2.4.2.43]
- D5F51_07885: 4-amino-4-deoxy-L-arabinose-phospho-UDP flippase [K12962]
- arnF (D5F51_07890): 4-amino-4-deoxy-L-arabinose-phosphoundecaprenol flippase subunit ArnF [K12963]
- pmrB (D5F51_02385): two-component system sensor histidine kinase PmrB [K07643; EC 2.7.13.3]
- D5F51_02390: two-component system response regulator PmrA [K07771]
- eptA (D5F51_08100): phosphoethanolamine transferase EptA [K03760; EC 2.7.8.43]
- sapA (D5F51_08260): peptide ABC transporter substrate-binding protein SapA [K19226]
- sapB (D5F51_08255): peptide ABC transporter permease SapB [K19227]
- sapC (D5F51_08250): peptide ABC transporter permease SapC [K19228]
- sapD (D5F51_08245): peptide ABC transporter ATP-binding protein SapD [K19229]
- sapF (D5F51_08240): peptide ABC transporter ATP-binding protein SapF [K19230]
- D5F51_21465: peptidase M10 [K01406; EC 3.4.24.40]
- nlpE (D5F51_17070): copper homeostasis/adhesion lipoprotein NlpE [K06079]
- cpxA (D5F51_00435): two-component system sensor histidine kinase CpxA [K07640; EC 2.7.13.3]
- cpxR (D5F51_00440): DNA-binding transcriptional regulator CpxR [K07662]
- D5F51_17325: N-acetylmuramoyl-L-alanine amidase [K01448; EC 3.5.1.28]
- amiB (D5F51_02140): N-acetylmuramoyl-L-alanine amidase AmiB [K01448; EC 3.5.1.28]
- D5F51_08000: L,D-transpeptidase [K19236]
- degP (D5F51_04565): serine endoprotease DegP [K04771; EC 3.4.21.107]
- dsbA (D5F51_00130): thiol:disulfide interchange protein DsbA [K03673; EC 1.8.4.15]
- D5F51_15090: thiol:disulfide interchange protein [K03673; EC 1.8.4.15]
- D5F51_20945: peptidylprolyl isomerase A [K03767; EC 5.2.1.8]
- D5F51_13635: efflux RND transporter periplasmic adaptor subunit [K03585]
- D5F51_13640: aminoglycoside/multidrug transporter permease [K18138]
- D5F51_19000: efflux RND transporter permease subunit [K18138]
- tolC (D5F51_19420): outer membrane channel protein TolC [K12340]
- D5F51_17145: acyl-ACP--UDP-N-acetylglucosamine O-acyltransferase [K00677; EC 2.3.1.129]
